Lipoprotein biosynthesis (diacylglyceryl transfer) in Rhodanobacter spathiphylli B39

Class: Protein modification. Proteins placed by automatic annotation (unreviewed entries).

Member: phosphatidylglycerol--prolipoprotein diacylglyceryl transferase (EC 2.5.1.145). Genes: lgt (UU7_14530, I4VV27)
  L-cysteinyl-[prolipoprotein] + a 1,2-diacyl-sn-glycero-3-phospho-(1'-sn-glycerol) = an S-1,2-diacyl-sn-glyceryl-L-cysteinyl-[prolipoprotein] + sn-glycerol 1-phosphate + H(+) [RHEA:56712]
